DNA replication in Algoriphagus faecimaris

Class: Genetic information processing. Proteins placed by automatic annotation (unreviewed entries).

Member: ribonucleoside-diphosphate reductase (EC 1.17.4.1). Genes: SAMN04488104_1002118 (A0A1G6MZ57)
  a 2'-deoxyribonucleoside 5'-diphosphate + [thioredoxin]-disulfide + H2O = a ribonucleoside 5'-diphosphate + [thioredoxin]-dithiol [RHEA:23252]
Other members. Genes: SAMN04488104_1002119 (A0A1G6MXF3)
